L-methionine biosynthesis via salvage pathway in Rossellomorea marisflavi

Class: Amino-acid biosynthesis. Proteins placed by automatic annotation (unreviewed entries).

Sub-pathway: S-methyl-5-thio-alpha-D-ribose 1-phosphate from S-methyl-5'-thioadenosine (hydrolase route)
Step 1 of 2: adenosylhomocysteine nucleosidase (EC 3.2.2.9); methylthioadenosine nucleosidase (EC 3.2.2.16). Genes: mtnN (AF331_01715, A0A0M0GP42)
  S-methyl-5'-thioadenosine + H2O = 5-(methylsulfanyl)-D-ribose + adenine [RHEA:13617]
  5'-deoxyadenosine + H2O = 5-deoxy-D-ribose + adenine [RHEA:29859]
  S-adenosyl-L-homocysteine + H2O = S-(5-deoxy-D-ribos-5-yl)-L-homocysteine + adenine [RHEA:17805]
Step 2 of 2: S-methyl-5-thioribose kinase (EC 2.7.1.100). Genes: mtnK (AF331_07630, A0A0M0GR38)
  5-(methylsulfanyl)-D-ribose + ATP = 5-(methylsulfanyl)-alpha-D-ribose 1-phosphate + ADP + H(+) [RHEA:22312]

Sub-pathway: L-methionine from S-methyl-5-thio-alpha-D-ribose 1-phosphate
Step 1 of 6: S-methyl-5-thioribose-1-phosphate isomerase (EC 5.3.1.23). Genes: mtnA (AF331_07635, A0A0M0GQV8)
  5-(methylsulfanyl)-alpha-D-ribose 1-phosphate = 5-(methylsulfanyl)-D-ribulose 1-phosphate [RHEA:19989]
Step 2 of 6: methylthioribulose 1-phosphate dehydratase (EC 4.2.1.109). Genes: mtnB (AF331_07605, A0A0M0GQV1)
  5-(methylsulfanyl)-D-ribulose 1-phosphate = 5-methylsulfanyl-2,3-dioxopentyl phosphate + H2O [RHEA:15549]
Step 3 of 6: 2,3-diketo-5-methylthiopentyl-1-phosphate enolase (EC 5.3.2.5). Genes: mtnW (AF331_07615, A0A0M0GSA4)
  5-methylsulfanyl-2,3-dioxopentyl phosphate = 2-hydroxy-5-methylsulfanyl-3-oxopent-1-enyl phosphate [RHEA:18769]
Step 4 of 6: 2-hydroxy-3-keto-5-methylthiopentenyl-1-phosphate phosphatase (EC 3.1.3.87). Genes: mtnX (AF331_07610, A0A0M0GTA4)
  2-hydroxy-5-methylsulfanyl-3-oxopent-1-enyl phosphate + H2O = 1,2-dihydroxy-5-(methylsulfanyl)pent-1-en-3-one + phosphate [RHEA:14481]
Step 5 of 6: acireductone dioxygenase (Fe(2+)-requiring) (EC 1.13.11.54); acireductone dioxygenase (Ni(2+)-requiring) (EC 1.13.11.53). Genes: mtnD (AF331_07600, A0A0M0GR34)
  1,2-dihydroxy-5-(methylsulfanyl)pent-1-en-3-one + O2 = 4-methylsulfanyl-2-oxobutanoate + formate + 2 H(+) [RHEA:24504]
  1,2-dihydroxy-5-(methylsulfanyl)pent-1-en-3-one + O2 = 3-(methylsulfanyl)propanoate + CO + formate + 2 H(+) [RHEA:14161]
